RNA processing > RNA 3'-end processing
Durio zibethinus, MapMan bin assignment (PLAZA 5.0)

Identifier: 16.3
Parent bin: RNA processing
Child terms with annotated genes: RNA processing > RNA 3'-end processing > mRNA polyadenylation (50); RNA processing > RNA 3'-end processing > snRNA maturation (6)

RNA processing > RNA 3'-end processing > mRNA polyadenylation (50):
- Duzib052G0396
- Duzib052G1094
- Duzib068G0483
- Duzib068G0528
- Duzib068G0761
- Duzib084G0074
- Duzib084G0139
- Duzib084G0378
- Duzib084G0847
- Duzib084G0888
- Duzib084G0961
- Duzib093G0704
- Duzib093G1244
- Duzib106G0650
- Duzib106G0689
- Duzib106G1187
- Duzib106G1219
- Duzib114G0281
- Duzib116G0527
- Duzib116G0903
- Duzib128G1895
- Duzib132G0232
- Duzib132G0735
- Duzib132G0834
- Duzib147G0459
- Duzib150G0025
- Duzib150G0832
- Duzib151G1107
- Duzib160G0395
- Duzib168G0685
- Duzib168G2149
- Duzib168G2294
- Duzib187G0072
- Duzib187G0163
- Duzib187G1119
- Duzib187G1590
- Duzib192G0636
- Duzib205G0274
- Duzib205G0618
- Duzib205G0713
- Duzib205G0891
- Duzib205G1336
- Duzib205G1350
- Duzib205G1424
- Duzib205G1574
- Duzib211G0120
- Duzib235G0254
- Duzib235G1035
- Duzib251G0919
- Duzib264G0343

RNA processing > RNA 3'-end processing > snRNA maturation (6):
- Duzib132G0735
- Duzib106G1800
- Duzib052G0396
- Duzib168G1726
- Duzib248G0683
- Duzib093G1324
